Organism: Anthoceros agrestis
Source: MapMan bin assignment (PLAZA 5.0)

Complex (21):
AagrBONN_evm.TU.Sc2ySwM_368.2712, AagrBONN_evm.TU.Sc2ySwM_368.2710, AagrBONN_evm.TU.Sc2ySwM_369.572, AagrBONN_evm.TU.Sc2ySwM_117.1271, AagrBONN_evm.TU.Sc2ySwM_362.1730, AagrBONN_evm.TU.Sc2ySwM_368.1927, AagrBONN_evm.TU.Sc2ySwM_362.1731, AagrBONN_evm.TU.Sc2ySwM_344.5172, AagrBONN_evm.TU.Sc2ySwM_228.1149, AagrBONN_evm.TU.Sc2ySwM_368.2101, AagrBONN_evm.TU.Sc2ySwM_368.2107, AagrBONN_evm.TU.Sc2ySwM_362.1653, AagrBONN_evm.TU.Sc2ySwM_368.2713, AagrBONN_evm.TU.Sc2ySwM_228.343, AagrBONN_evm.TU.Sc2ySwM_228.4144, AagrBONN_evm.TU.Sc2ySwM_362.1732, AagrBONN_evm.TU.Sc2ySwM_362.1744, AagrBONN_evm.TU.Sc2ySwM_362.1747, AagrBONN_evm.TU.Sc2ySwM_362.1745__1746, AagrBONN_evm.TU.Sc2ySwM_344.2119, AagrBONN_evm.TU.Sc2ySwM_117.1320

Complex (9):
AagrBONN_evm.TU.Sc2ySwM_369.533, AagrBONN_evm.TU.Sc2ySwM_228.465, AagrBONN_evm.TU.Sc2ySwM_344.1747, AagrBONN_evm.TU.Sc2ySwM_228.2640, AagrBONN_evm.TU.Sc2ySwM_117.3039, AagrBONN_evm.TU.Sc2ySwM_362.1011, AagrBONN_evm.TU.Sc2ySwM_344.5113, AagrBONN_evm.TU.Sc2ySwM_228.5662, AagrBONN_evm.TU.Sc2ySwM_368.1615

Assembly (30):
AagrBONN_evm.TU.Sc2ySwM_362.552, AagrBONN_evm.TU.Sc2ySwM_368.1030, AagrBONN_evm.TU.Sc2ySwM_117.3925, AagrBONN_evm.TU.Sc2ySwM_228.146, AagrBONN_evm.TU.Sc2ySwM_228.4434, AagrBONN_evm.TU.Sc2ySwM_228.2947, AagrBONN_evm.TU.Sc2ySwM_362.432, AagrBONN_evm.TU.Sc2ySwM_368.563, AagrBONN_evm.TU.Sc2ySwM_340.224, AagrBONN_evm.TU.Sc2ySwM_344.1593, AagrBONN_evm.TU.Sc2ySwM_362.1198, AagrBONN_evm.TU.Sc2ySwM_228.379, AagrBONN_evm.TU.Sc2ySwM_362.860, AagrBONN_evm.TU.Sc2ySwM_117.1082, AagrBONN_evm.TU.Sc2ySwM_228.2375, AagrBONN_evm.TU.Sc2ySwM_344.5347, AagrBONN_evm.TU.Sc2ySwM_228.1421, AagrBONN_evm.TU.Sc2ySwM_368.3396, AagrBONN_evm.TU.Sc2ySwM_368.50, AagrBONN_evm.TU.Sc2ySwM_228.5704, AagrBONN_evm.TU.Sc2ySwM_117.629, AagrBONN_evm.TU.Sc2ySwM_344.251, AagrBONN_evm.TU.Sc2ySwM_228.5821, AagrBONN_evm.TU.Sc2ySwM_117.3382, AagrBONN_evm.TU.Sc2ySwM_369.365,
AagrBONN_evm.TU.Sc2ySwM_228.501, AagrBONN_evm.TU.Sc2ySwM_340.180, AagrBONN_evm.TU.Sc2ySwM_228.954, AagrBONN_evm.TU.Sc2ySwM_228.3661, AagrBONN_evm.TU.Sc2ySwM_228.3566

Repair and reassembly cycle (12):
AagrBONN_evm.TU.Sc2ySwM_117.829, AagrBONN_evm.TU.Sc2ySwM_117.1034, AagrBONN_evm.TU.Sc2ySwM_369.321, AagrBONN_evm.TU.Sc2ySwM_228.2816, AagrBONN_evm.TU.Sc2ySwM_368.469, AagrBONN_evm.TU.Sc2ySwM_117.1528, AagrBONN_evm.TU.Sc2ySwM_228.2222, AagrBONN_evm.TU.Sc2ySwM_117.1283, AagrBONN_evm.TU.Sc2ySwM_368.1753, AagrBONN_evm.TU.Sc2ySwM_344.2319, AagrBONN_evm.TU.Sc2ySwM_362.1082, AagrBONN_evm.TU.Sc2ySwM_117.450

Photosynthetic acclimation (21):
AagrBONN_evm.TU.Sc2ySwM_344.2604, AagrBONN_evm.TU.Sc2ySwM_362.517, AagrBONN_evm.TU.Sc2ySwM_344.2172, AagrBONN_evm.TU.Sc2ySwM_362.857, AagrBONN_evm.TU.Sc2ySwM_228.2939, AagrBONN_evm.TU.Sc2ySwM_117.1743, AagrBONN_evm.TU.Sc2ySwM_362.2621, AagrBONN_evm.TU.Sc2ySwM_117.16, AagrBONN_evm.TU.Sc2ySwM_368.1869, AagrBONN_evm.TU.Sc2ySwM_228.1660, AagrBONN_evm.TU.Sc2ySwM_228.1589, AagrBONN_evm.TU.Sc2ySwM_228.3024, AagrBONN_evm.TU.Sc2ySwM_344.2890, AagrBONN_evm.TU.Sc2ySwM_117.2783, AagrBONN_evm.TU.Sc2ySwM_340.223, AagrBONN_evm.TU.Sc2ySwM_368.470, AagrBONN_evm.TU.Sc2ySwM_368.2754, AagrBONN_evm.TU.Sc2ySwM_228.2449, AagrBONN_evm.TU.Sc2ySwM_117.2362, AagrBONN_evm.TU.Sc2ySwM_368.51, AagrBONN_evm.TU.Sc2ySwM_362.2423

MapMan bin: Photosynthesis > photophosphorylation > photosystem II
Identifier: 1.1.1
Parent bin: Photosynthesis > photophosphorylation
Child terms with annotated genes: Photosynthesis > photophosphorylation > photosystem II > LHC-II complex (21); Photosynthesis > photophosphorylation > photosystem II > PS-II complex (9); Photosynthesis > photophosphorylation > photosystem II > assembly (30); Photosynthesis > photophosphorylation > photosystem II > repair and reassembly cycle (12); Photosynthesis > photophosphorylation > photosystem II > photosynthetic acclimation (21)
